Carbohydrate metabolism > starch metabolism > degradation > dephosphorylation
Glycine max, MapMan bin assignment (PLAZA 5.0)

Identifier: 3.2.3.2
Parent bin: Carbohydrate metabolism > starch metabolism > degradation
Child terms with annotated genes: Carbohydrate metabolism > starch metabolism > degradation > dephosphorylation > phosphoglucan phosphatase (SEX4) (2); Carbohydrate metabolism > starch metabolism > degradation > dephosphorylation > phosphoglucan phosphatase (LSF2) (2); Carbohydrate metabolism > starch metabolism > degradation > dephosphorylation > alpha-amylase-binding scaffold protein (LSF1) (2)

Carbohydrate metabolism > starch metabolism > degradation > dephosphorylation > phosphoglucan phosphatase (SEX4) (2):
- LOC100786287 (phosphoglucan phosphatase DSP4, amyloplastic)
- LOC100804010 (phosphoglucan phosphatase DSP4, amyloplastic)

Carbohydrate metabolism > starch metabolism > degradation > dephosphorylation > phosphoglucan phosphatase (LSF2) (2):
LOC100805592 LOC100787079

Carbohydrate metabolism > starch metabolism > degradation > dephosphorylation > alpha-amylase-binding scaffold protein (LSF1) (2):
- LOC100806392 (phosphoglucan phosphatase LSF1, chloroplastic)
- LOC100814503 (phosphoglucan phosphatase LSF1, chloroplastic)
